# Protein homeostasis > protein quality control > ER Quality Control (ERQC) machinery > BiP chaperone system > co-chaperone (ERdj7)

Organism: Medicago truncatula
Source: MapMan bin assignment (PLAZA 5.0)

Genes assigned to this bin (1):
- Medtr1g105540

Identifier: 19.1.1.2.4
Parent bin: Protein homeostasis > protein quality control > ER Quality Control (ERQC) machinery > BiP chaperone system
